Acetoin degradation in Crossiella cryophila

Class: Ketone degradation. Proteins placed by automatic annotation (unreviewed entries).

Other members. Genes: HNR67_003009 (A0A7W7CBL4)
